Vesicle trafficking > post-Golgi trafficking > coat protein recruiting
Phyllostachys edulis, MapMan bin assignment (PLAZA 5.0)

Identifier: 22.3.2
Parent bin: Vesicle trafficking > post-Golgi trafficking
Child terms with annotated genes: Vesicle trafficking > post-Golgi trafficking > coat protein recruiting > ARF-GTPase (14); Vesicle trafficking > post-Golgi trafficking > coat protein recruiting > ARF-GTPase guanyl-nucleotide exchange (14); Vesicle trafficking > post-Golgi trafficking > coat protein recruiting > ARF-GTPase activation (20)

Vesicle trafficking > post-Golgi trafficking > coat protein recruiting > ARF-GTPase (14):
PH02Gene40178, PH02Gene14629, PH02Gene03784, PH02Gene45277, PH02Gene03742, PH02Gene26232, PH02Gene10253, PH02Gene46452, PH02Gene33926, PH02Gene02403, PH02Gene25440, PH02Gene08763, PH02Gene04493, PH02Gene36843

Vesicle trafficking > post-Golgi trafficking > coat protein recruiting > ARF-GTPase guanyl-nucleotide exchange (14):
PH02Gene06990 PH02Gene09308 PH02Gene10299 PH02Gene11806 PH02Gene14135 PH02Gene19395 PH02Gene25677 PH02Gene27172 PH02Gene27432 PH02Gene28137 PH02Gene34116 PH02Gene39666 PH02Gene42024 PH02Gene47583

Vesicle trafficking > post-Golgi trafficking > coat protein recruiting > ARF-GTPase activation (20):
PH02Gene15618, PH02Gene00156, PH02Gene46497, PH02Gene10328, PH02Gene07138, PH02Gene26757, PH02Gene23617, PH02Gene13953, PH02Gene08637, PH02Gene08912, PH02Gene04490, PH02Gene33960, PH02Gene08162, PH02Gene15906, PH02Gene04679, PH02Gene47811, PH02Gene06992, PH02Gene27088, PH02Gene39167, PH02Gene16425
